Protein lipoylation via exogenous pathway in Bacillus mesophilum

Class: Protein modification. Proteins placed by automatic annotation (unreviewed entries).

Sub-pathway: protein N(6)-(lipoyl)lysine from lipoate
Step 1 of 2: lipoate--protein ligase (EC 6.3.1.20). Genes: F7732_17190 (A0A7V7RJE4)
  L-lysyl-[lipoyl-carrier protein] + (R)-lipoate + ATP = N(6)-[(R)-lipoyl]-L-lysyl-[lipoyl-carrier protein] + AMP + diphosphate + H(+) [RHEA:49288]
